Organism: Flavobacterium johnsoniae UW101. Proteins placed by automatic annotation (unreviewed entries).

Member: mannonate dehydratase (EC 4.2.1.8). Genes: uxuA (Fjoh_1995, A5FIE4)
  D-mannonate = 2-dehydro-3-deoxy-D-gluconate + H2O [RHEA:20097]

Pathway: pentose and glucuronate interconversion (carbohydrate metabolism) in Flavobacterium johnsoniae UW101.
